A KEGG organism pathway
Organism: Metabacillus rhizosphaerae (Prokaryotes > Bacteria > Bacilli > Metabacillus)
Derived from the reference map by orthology, which does not show that the pathway is active here.

Reaction sequence 1:
(1) Acetyl-CoA + Oxaloacetate <=> Citrate. Citrate + CoA <=> Acetyl-CoA + H2O + Oxaloacetate (R00351, EC 2.3.3.5). Catalysed by 2-methylcitrate synthase: citZ (WCV66_10705).
(2) Citrate <=> cis-Aconitate. Citrate <=> cis-Aconitate + H2O (R01325, EC 4.2.1.3). Catalysed by aconitate hydratase A / 2-methylisocitrate dehydratase: acnA (WCV66_18585).
(3) cis-Aconitate <=> Isocitrate. Isocitrate <=> cis-Aconitate + H2O (R01900, EC 4.2.1.3). Catalysed by aconitate hydratase A / 2-methylisocitrate dehydratase: acnA.
(4) Isocitrate => Glyoxylate. Isocitrate <=> Succinate + Glyoxylate (R00479, EC 4.1.3.1). Catalysed by isocitrate/methylisocitrate lyase: aceA (WCV66_26250).
(5) Acetyl-CoA + Glyoxylate <=> (S)-Malate. (S)-Malate + CoA <=> Acetyl-CoA + H2O + Glyoxylate (R00472, EC 2.3.3.9). Catalysed by malate synthase: aceB (WCV66_26255).
(6) (S)-Malate <=> Oxaloacetate. (S)-Malate + NAD+ <=> Oxaloacetate + NADH + H+ (R00342, EC 1.1.1.37). Catalysed by malate dehydrogenase: mdh (WCV66_10715).

Reaction sequence 2:
(1) Propanoyl-CoA => (S)-Methylmalonyl-CoA. ATP + Propanoyl-CoA + HCO3- <=> ADP + Orthophosphate + (S)-Methylmalonyl-CoA (R01859, EC 6.4.1.3). Catalysed by propionyl-CoA carboxylase beta subunit: WCV66_12800.
(2) (S)-Methylmalonyl-CoA => (R)-Methylmalonyl-CoA. (R)-Methylmalonyl-CoA <=> (S)-Methylmalonyl-CoA (R02765, EC 5.1.99.1). Catalysed by methylmalonyl-CoA/ethylmalonyl-CoA epimerase: mce (WCV66_12795), WCV66_15110.
(3) (R)-Methylmalonyl-CoA <=> Succinyl-CoA (R00833, EC 5.4.99.2). Catalysed by methylmalonyl-CoA mutase: WCV66_12745, scpA (WCV66_12750).

Further reactions:
* Acetyl-CoA => Acetoacetyl-CoA. 2 Acetyl-CoA <=> CoA + Acetoacetyl-CoA (R00238, EC 2.3.1.9). Catalysed by acetyl-CoA C-acetyltransferase: WCV66_04610, WCV66_22075, WCV66_26200.
* (2S)-Ethylmalonyl-CoA <=> (2R)-Ethylmalonyl-CoA (R09979, EC 5.1.99.1). Catalysed by methylmalonyl-CoA/ethylmalonyl-CoA epimerase: mce, WCV66_15110.
* Hydrogen peroxide => Oxygen. 2 Hydrogen peroxide <=> Oxygen + 2 H2O (R00009, EC 1.11.1.6). Catalysed by catalase: WCV66_00055, katA (WCV66_18785).
* Glyoxylate + L-Glutamate => 2-Oxoglutarate + Glycine. Glycine + 2-Oxoglutarate <=> Glyoxylate + L-Glutamate (R00372, EC 2.6.1.-). Catalysed by 2-aminoadipate transaminase: WCV66_08970.
* Glyoxylate => Glycine. L-Alanine + Glyoxylate <=> Pyruvate + Glycine (R00369, EC 2.6.1.-). Catalysed by 2-aminoadipate transaminase: WCV66_08970.
* Glycine => L-Serine. 5,10-Methylenetetrahydrofolate + Glycine + H2O <=> Tetrahydrofolate + L-Serine (R00945, EC 2.1.2.1). Catalysed by glycine hydroxymethyltransferase: glyA (WCV66_04805).
* Hydroxypyruvate => D-Glycerate. D-Glycerate + NAD+ <=> Hydroxypyruvate + NADH + H+ (R01388, EC 1.1.1.26, 1.1.1.81). Catalysed by glyoxylate reductase: WCV66_07890; glyoxylate/hydroxypyruvate/2-ketogluconate reductase: WCV66_23435.
* Hydroxypyruvate => D-Glycerate. D-Glycerate + NADP+ <=> Hydroxypyruvate + NADPH + H+ (R01392, EC 1.1.1.79, 1.1.1.81). Catalysed by glyoxylate/hydroxypyruvate/2-ketogluconate reductase: WCV66_23435.
* Glycine => Ammonia. Glycine + Tetrahydrofolate + NAD+ <=> 5,10-Methylenetetrahydrofolate + Ammonia + CO2 + NADH + H+ (R01221, EC 1.4.1.27). Catalysed by glycine cleavage system P protein (glycine dehydrogenase) subunit 1: gcvPA (WCV66_12355); glycine cleavage system P protein (glycine dehydrogenase) subunit 2: gcvPB (WCV66_12360); dihydrolipoyl dehydrogenase: lpdA (WCV66_12725), lpdA (WCV66_20645); glycine cleavage system T protein (aminomethyltransferase): gcvT (WCV66_12350); glycine cleavage system H protein: gcvH (WCV66_07715).
* Glycolate <=> Glyoxylate. Glycolate + NADP+ <=> Glyoxylate + NADPH + H+ (R00465, EC 1.1.1.79). Catalysed by glyoxylate/hydroxypyruvate/2-ketogluconate reductase: WCV66_23435.
* Glycolate <=> Glyoxylate. Glycolate + NAD+ <=> Glyoxylate + NADH + H+ (R00717, EC 1.1.1.26). Catalysed by glyoxylate reductase: WCV66_07890.
* L-Glutamate => L-Glutamine. ATP + L-Glutamate + Ammonia <=> ADP + Orthophosphate + L-Glutamine (R00253, EC 6.3.1.2). Catalysed by glutamine synthetase: glnA (WCV66_18645), glnA (WCV66_19230).
* Hydroxypyruvate <=> 2-Hydroxy-3-oxopropanoate (R01394, EC 5.3.1.22). Catalysed by hydroxypyruvate isomerase: WCV66_23625.
* D-Glycerate <=> 2-Hydroxy-3-oxopropanoate. D-Glycerate + NAD+ <=> 2-Hydroxy-3-oxopropanoate + NADH + H+ (R01745, EC 1.1.1.60). Catalysed by 2-hydroxy-3-oxopropionate reductase: WCV66_17140.
* D-Glycerate <=> 2-Hydroxy-3-oxopropanoate. D-Glycerate + NADP+ <=> 2-Hydroxy-3-oxopropanoate + NADPH + H+ (R01747, EC 1.1.1.60). Catalysed by 2-hydroxy-3-oxopropionate reductase: WCV66_17140.
* D-Glycerate => 2-Phospho-D-glycerate. D-Glycerate + ATP <=> 2-Phospho-D-glycerate + ADP (R08572, EC 2.7.1.165). Catalysed by glycerate 2-kinase: WCV66_03750.
* Acetate => Acetyl-CoA. ATP + Acetate + CoA <=> AMP + Diphosphate + Acetyl-CoA (R00235, EC 6.2.1.1). Catalysed by acetyl-CoA synthetase: acsA (WCV66_10460), WCV66_10520.
* 4-Hydroxy-2-oxoglutarate <=> Pyruvate + Glyoxylate (R00470, EC 4.1.3.42). Catalysed by 2-dehydro-3-deoxyphosphogluconate aldolase / (4S)-4-hydroxy-2-oxoglutarate aldolase: WCV66_06340, WCV66_22165, WCV66_23415.
* N-Formylderivatives => Formate. 10-Formyltetrahydrofolate + H2O <=> Formate + Tetrahydrofolate (R00944, EC 3.5.1.10). Catalysed by formyltetrahydrofolate deformylase: purU (WCV66_04130).
* N-Formylderivatives => Formate. L-Formylkynurenine + H2O <=> Formate + L-Kynurenine (R01959, EC 3.5.1.9). Catalysed by arylformamidase: kynB (WCV66_18435).

This pathway is Glyoxylate and dicarboxylate metabolism - Metabacillus rhizosphaerae.
KEGG pathway mrl00630
Class: Metabolism > Carbohydrate metabolism

Modules complete in this genome:
* Glyoxylate cycle (M00012)
* Glycine cleavage system (M00621)
